A KEGG organism pathway
Organism: Listeria innocua (serotype 6a) (Prokaryotes > Bacteria > Bacilli > Listeria)
Genes are placed on KEGG's reference pathway by orthology. The organism may not use every step.

Reactions:
D-Ornithine <=> 5-Amino-2-oxopentanoic acid. D-Ornithine + 2-Oxo acid <=> 5-Amino-2-oxopentanoic acid + D-Amino acid (R02459, EC 2.6.1.21). Catalysed by D-alanine transaminase: daaA.
D-Arginine <=> 5-Guanidino-2-oxopentanoate. D-Arginine + 2-Oxo acid <=> 5-Guanidino-2-oxopentanoate + D-Amino acid (R02924, EC 2.6.1.21). Catalysed by D-alanine transaminase: daaA.
L-Alanine <=> D-Alanine (R00401, EC 5.1.1.1). Catalysed by alanine racemase: lin0885.
D-Alanine <=> Pyruvate. D-Alanine + 2-Oxoglutarate <=> Pyruvate + D-Glutamate (R01148, EC 2.6.1.21). Catalysed by D-alanine transaminase: daaA.
D-Alanine => D-Alanyl-D-alanine. ATP + 2 D-Alanine <=> ADP + Orthophosphate + D-Alanyl-D-alanine (R01150, EC 6.3.2.4). Catalysed by D-alanine-D-alanine ligase: ddlA.
D-Alanine <=> Pyruvate. D-Amino acid + Pyruvate <=> 2-Oxo acid + D-Alanine (R01344, EC 2.6.1.21). Catalysed by D-alanine transaminase: daaA.
D-Alanine => O-D-Alanyl-poly(ribitol phosphate). ATP + D-Alanine + Poly(ribitol phosphate) <=> AMP + Diphosphate + O-D-Alanyl-poly(ribitol phosphate) (R02718, EC 6.1.1.13). Catalysed by D-alanine--poly(phosphoribitol) ligase subunit 1: dltA; D-alanine--poly(phosphoribitol) ligase subunit 2: dltC.
D-Glutamine => D-Glutamate. D-Glutamine + H2O <=> D-Glutamate + Ammonia (R01579, EC 3.5.1.2). Catalysed by phosphoribosylformylglycinamidine synthase subunit PurQ / glutaminase: purL.
D-Glutamate => UDP-N-acetylmuramoyl-L-alanyl-D-glutamate. ATP + UDP-N-acetylmuramoyl-L-alanine + D-Glutamate <=> ADP + Orthophosphate + UDP-N-acetylmuramoyl-L-alanyl-D-glutamate (R02783, EC 6.3.2.9). Catalysed by UDP-N-acetylmuramoylalanine--D-glutamate ligase: murD.
N-Acetyl-D-glutamate <=> N-Acetyl-L-glutamate (R13097, EC 5.1.1.25). Catalysed by L-Ala-D/L-Glu epimerase / N-acetyl-D-glutamate racemase: lin0197.
L-Glutamate <=> D-Glutamate (R00260, EC 5.1.1.3). Catalysed by glutamate racemase: racE.
D-Phenylalanine <=> Phenylpyruvate. D-Phenylalanine + 2-Oxoglutarate <=> Phenylpyruvate + D-Glutamate (R01582, EC 2.6.1.21). Catalysed by D-alanine transaminase: daaA.
LL-2,6-Diaminoheptanedioate <=> meso-2,6-Diaminoheptanedioate (R02735, EC 5.1.1.7). Catalysed by diaminopimelate epimerase: lin2126.
meso-2,6-Diaminoheptanedioate => L-Lysine. meso-2,6-Diaminoheptanedioate <=> L-Lysine + CO2 (R00451, EC 4.1.1.20). Catalysed by diaminopimelate decarboxylase: lysA.
D-Lysine => 6-Amino-2-oxohexanoate. D-Lysine + 2-Oxo acid <=> 6-Amino-2-oxohexanoate + D-Amino acid (R02851, EC 2.6.1.21). Catalysed by D-alanine transaminase: daaA.

The pathway described above: D-Amino acid metabolism - Listeria innocua (serotype 6a)
KEGG pathway lin00470
Class: Metabolism > Metabolism of other amino acids
